Pathway: Streptomycin biosynthesis - Francisella salimarina
KEGG pathway fsr00521
Organism: Francisella salimarina (Prokaryotes > Bacteria > other Gammaproteobacteria > Francisella)
Genes are placed on KEGG's reference pathway by orthology. The organism may not use every step.
Class: Metabolism > Biosynthesis of other secondary metabolites

dTDP-L-Rha biosynthesis, Glc-1P => dTDP-L-Rha (module M00793, complete in this genome):
1) D-Glucose 1-phosphate => dTDP-glucose. dTTP + D-Glucose 1-phosphate <=> Diphosphate + dTDP-glucose (R02328, EC 2.7.7.24). Catalysed by glucose-1-phosphate thymidylyltransferase: rfbA (KQR59_07440).
2) dTDP-glucose => dTDP-4-oxo-6-deoxy-D-glucose. dTDP-glucose <=> dTDP-4-oxo-6-deoxy-D-glucose + H2O (R06513, EC 4.2.1.46). Catalysed by dTDP-glucose 4,6-dehydratase: rfbB (KQR59_07425).
3) dTDP-4-oxo-6-deoxy-D-glucose <=> dTDP-4-dehydro-beta-L-rhamnose (R06514, EC 5.1.3.13). Catalysed by dTDP-4-dehydrorhamnose 3,5-epimerase: KQR59_00240, rfbC (KQR59_07435).
4) dTDP-4-dehydro-beta-L-rhamnose => dTDP-L-rhamnose. dTDP-L-rhamnose + NADP+ <=> dTDP-4-dehydro-beta-L-rhamnose + NADPH + H+ (R02777, EC 1.1.1.133). Catalysed by dTDP-4-dehydrorhamnose reductase: rfbD (KQR59_07430).

Further reactions:
D-Glucose 1-phosphate <=> D-Glucose 6-phosphate (R08639, EC 5.4.2.2). Catalysed by phosphoglucomutase: KQR59_02525.
1D-myo-Inositol 3-phosphate => myo-Inositol. 1D-myo-Inositol 3-phosphate + H2O <=> myo-Inositol + Orthophosphate (R01187, EC 3.1.3.25). Catalysed by myo-inositol-1(or 4)-monophosphatase: KQR59_06910.
D-Glucose => D-Glucose 6-phosphate. ATP + D-Glucose <=> ADP + D-Glucose 6-phosphate (R00299, EC 2.7.1.2). Catalysed by glucokinase: glk (KQR59_02220); glucokinase: KQR59_03020, KQR59_03025, KQR59_05140.

Modules complete in this genome:
dTDP-L-Rha biosynthesis, Glc-1P => dTDP-L-Rha (M00793)
